One subsystem of EMBL GEMs Aureimonas phyllosphaerae L9 753 KACC 16231 DSM 25026, a genome-scale metabolic model of Aureimonas phyllosphaerae L9 753 KACC 16231 DSM 25026: 3 reactions and 2 genes.
The model file names no subsystems; reactions are grouped by the subsystem or pathway that their identifiers have in BiGG, VMH, KEGG or MetaCyc, so a group may be only a fragment of its pathway.

- Farnesyl diphosphate + 7 Isopentenyl diphosphate → 7 Diphosphate + All trans Decaprenyl diphosphate in the cytosol. Decaprenyl synthase (EC 2.5.1.91), encoded by WP_090964489.1.
- Isopentenyl diphosphate + All trans Decaprenyl diphosphate → Diphosphate + Undecaprenyl diphosphate in the cytosol. Undecaprenyl-diphosphate synthase, encoded by WP_090964489.1.
- 2-C-methyl-D-erythritol 2,4-cyclodiphosphate + H+ → 1-hydroxy-2-methyl-2-(E)-butenyl 4-diphosphate + H2O in the cytosol. 2C-methyl-D-erythritol 2,4 cyclodiphosphate dehydratase, encoded by WP_090966613.1.

Genes: WP_090964489.1, WP_090966613.1

Subsystem: Polyprenyl Metabolism